L-proline biosynthesis in Desulfohalobium retbaense DSM 5692

Class: Amino-acid biosynthesis. Proteins placed by automatic annotation (unreviewed entries).

Sub-pathway: L-glutamate 5-semialdehyde from L-glutamate
Step 1 of 2: glutamate 5-kinase (EC 2.7.2.11). Genes: proB (Dret_2179, C8X4W6)
  L-glutamate + ATP = L-glutamyl 5-phosphate + ADP [RHEA:14877]
Step 2 of 2: glutamate-5-semialdehyde dehydrogenase (EC 1.2.1.41). Genes: proA (Dret_0781, C8X0X6)
  L-glutamate 5-semialdehyde + phosphate + NADP(+) = L-glutamyl 5-phosphate + NADPH + H(+) [RHEA:19541]

Sub-pathway: L-proline from L-glutamate 5-semialdehyde
Step 1 of 1: pyrroline-5-carboxylate reductase (EC 1.5.1.2). Genes: proC (Dret_2165, C8X4V2)
  L-proline + NADP(+) = (S)-1-pyrroline-5-carboxylate + NADPH + 2 H(+) [RHEA:14109]
  L-proline + NAD(+) = (S)-1-pyrroline-5-carboxylate + NADH + 2 H(+) [RHEA:14105]
